Malonyl-CoA biosynthesis in Nelumbo nucifera

Class: Lipid metabolism. Proteins placed by automatic annotation (unreviewed entries).

Sub-pathway: malonyl-CoA from acetyl-CoA
Step 1 of 1: biotin carboxylase (EC 6.3.4.14). Genes: LOC104606258 (A0A1U8B243)
  N(6)-biotinyl-L-lysyl-[protein] + hydrogencarbonate + ATP = N(6)-carboxybiotinyl-L-lysyl-[protein] + ADP + phosphate + H(+) [RHEA:13501]
Step 1 of 1: biotin carboxylase (EC 6.3.4.14); acetyl-CoA carboxylase (EC 6.4.1.2). Genes: LOC104605928 (A0A1U8B0W4), LOC104600091 (A0A1U8Q4Q9), HUJ06_023358 (A0A822XSV3), HUJ06_014595 (A0A822Z5B8)
  N(6)-biotinyl-L-lysyl-[protein] + hydrogencarbonate + ATP = N(6)-carboxybiotinyl-L-lysyl-[protein] + ADP + phosphate + H(+) [RHEA:13501]
  hydrogencarbonate + acetyl-CoA + ATP = malonyl-CoA + ADP + phosphate + H(+) [RHEA:11308]
Step 1 of 1: acetyl-CoA carboxytransferase (EC 2.1.3.15). Genes: accD (CR59_P030, D3WC33), accD (N623_p056, S4WLS1), LOC104601192 (A0A1U8AJM8), LOC104606040 (A0A1U8ANH3), HUJ06_030822 (A0A822Y5U6)
  N(6)-carboxybiotinyl-L-lysyl-[protein] + acetyl-CoA = N(6)-biotinyl-L-lysyl-[protein] + malonyl-CoA [RHEA:54728]
